# Steroid degradation - Oceanicoccus sagamiensis
KEGG pathway osg00984
Organism: Oceanicoccus sagamiensis (Prokaryotes > Bacteria > other Gammaproteobacteria > Oceanicoccus)
The steps and any description are KEGG's general ones. This genome's genes are matched to them by orthology.
Class: Metabolism > Xenobiotics biodegradation and metabolism

## Reactions
* 3-[(3aS,4S,5R,7aS)-5-Hydroxy-7a-methyl-1-oxooctahydro-1H-inden-4-yl]-3-oxopropanoyl-CoA => Acetyl-CoA + (3aS,4S,5R,7aS)-5-Hydroxy-7a-methyl-1-oxooctahydro-1H-indene-4-carboxyl-CoA. 3-[(3aS,4S,5R,7aS)-5-Hydroxy-7a-methyl-1-oxooctahydro-1H-inden-4-yl]-3-oxopropanoyl-CoA + CoA <=> (3aS,4S,5R,7aS)-5-Hydroxy-7a-methyl-1-oxooctahydro-1H-indene-4-carboxyl-CoA + Acetyl-CoA (R13479, EC 2.3.1.16). Catalysed by acetyl-CoA acyltransferase: BST96_14595, BST96_19130.
* 9-Carboxy-6-methyl-3,7-dioxononanoyl-CoA => Acetyl-CoA + 7-Carboxy-4-methyl-5-oxoheptanoyl-CoA. 9-Carboxy-6-methyl-3,7-dioxononanoyl-CoA + CoA <=> 7-Carboxy-4-methyl-5-oxoheptanoyl-CoA + Acetyl-CoA (R13483, EC 2.3.1.16). Catalysed by acetyl-CoA acyltransferase: BST96_14595, BST96_19130.
* (2E)-7-Carboxy-4-methyl-5-oxohept-2-enoyl-CoA => 7-Carboxy-3-hydroxy-4-methyl-5-oxoheptanoyl-CoA. (2E)-7-Carboxy-4-methyl-5-oxohept-2-enoyl-CoA + H2O <=> 7-Carboxy-3-hydroxy-4-methyl-5-oxoheptanoyl-CoA (R13485, EC 4.2.1.-). Catalysed by enoyl-CoA hydratase: BST96_08255, BST96_16485.
* (25R)-3-Oxocholest-4-en-26-oyl-CoA <=> (25S)-3-Oxocholest-4-en-26-oyl-CoA (R13462, EC 5.1.99.4). Catalysed by alpha-methylacyl-CoA racemase: BST96_16025, BST96_16975.
* Testosterone => Androstenedione. Testosterone + NAD+ <=> Androstenedione + NADH + H+ (R01836, EC 1.1.1.51). Catalysed by 3(or 17)beta-hydroxysteroid dehydrogenase: BST96_18245.
* Testosterone => Androstenedione. Testosterone + NADP+ <=> Androstenedione + NADPH + H+ (R01838, EC 1.1.1.51). Catalysed by 3(or 17)beta-hydroxysteroid dehydrogenase: BST96_18245.
* Epiandrosterone => 5alpha-Androstane-3,17-dione. Epiandrosterone + NAD+ <=> 5alpha-Androstane-3,17-dione + NADH + H+ (R09956, EC 1.1.1.51). Catalysed by 3(or 17)beta-hydroxysteroid dehydrogenase: BST96_18245.
* Dehydroepiandrosterone => 5-Androstene-3,17-dione. Dehydroepiandrosterone + NAD+ <=> 5-Androstene-3,17-dione + NADH + H+ (R09957, EC 1.1.1.51). Catalysed by 3(or 17)beta-hydroxysteroid dehydrogenase: BST96_18245.
* 5-Androstene-3,17-dione <=> Androstenedione (R09955, EC 5.3.3.1). Catalysed by steroid Delta-isomerase: BST96_05805.
* 3,24-Dioxocholest-4-en-26-oyl-CoA => Propanoyl-CoA + 3-Oxochol-4-en-24-oyl-CoA. 3,24-Dioxocholest-4-en-26-oyl-CoA + CoA <=> 3-Oxochol-4-en-24-oyl-CoA + Propanoyl-CoA (R13467, EC 2.3.1.16). Catalysed by acetyl-CoA acyltransferase: BST96_14595, BST96_19130.
* 3,22-Dioxochol-4-en-24-oyl-CoA => Acetyl-CoA + 3-Oxopregnene-20-carboxyl-CoA. 3,22-Dioxochol-4-en-24-oyl-CoA + CoA <=> 3-Oxopregnene-20-carboxyl-CoA + Acetyl-CoA (R13471, EC 2.3.1.16). Catalysed by acetyl-CoA acyltransferase: BST96_14595, BST96_19130.
